MapMan bin: Cell cycle organisation > mitosis and meiosis > meiotic recombination > DNA strand exchange > recombinase (DMC1)
Species: Salvia bowleyana
Database: MapMan bin assignment (PLAZA 5.0)
Identifier: 13.3.5.4.1
Parent bin: Cell cycle organisation > mitosis and meiosis > meiotic recombination > DNA strand exchange

Genes assigned to this bin (1):
- SalBow2G1003
